Organism: Hordeum vulgare
Source: MapMan bin assignment (PLAZA 5.0)

Receptor activities (21):
Horvu_MOREX_1H01G205800, Horvu_MOREX_1H01G316200, Horvu_MOREX_1H01G450700, Horvu_MOREX_1H01G518000, Horvu_MOREX_1H01G616300, Horvu_MOREX_2H01G092900, Horvu_MOREX_2H01G381900, Horvu_MOREX_2H01G382100, Horvu_MOREX_2H01G623800, Horvu_MOREX_2H01G691000, Horvu_MOREX_3H01G193100, Horvu_MOREX_3H01G200900, Horvu_MOREX_3H01G301000, Horvu_MOREX_3H01G400900, Horvu_MOREX_3H01G544200, Horvu_MOREX_4H01G302100, Horvu_MOREX_4H01G341400, Horvu_MOREX_5H01G728500, Horvu_MOREX_7H01G156100, Horvu_MOREX_7H01G456200, Horvu_MOREX_7H01G513000

Signal transducer (1):
Horvu_MOREX_5H01G361300

Signal transducer (1):
Horvu_MOREX_1H01G397800

Signal transducer (1):
Horvu_MOREX_4H01G330400

Modulator (1):
Horvu_MOREX_2H01G155500

Modulator (1):
Horvu_MOREX_5H01G068700

MapMan bin: Phytohormone action > abscisic acid > perception and signalling
Identifier: 11.1.2
Parent bin: Phytohormone action > abscisic acid
Child terms with annotated genes: Phytohormone action > abscisic acid > perception and signalling > receptor activities (21); Phytohormone action > abscisic acid > perception and signalling > signal transducer (AIP2) (1); Phytohormone action > abscisic acid > perception and signalling > signal transducer (KEG) (1); Phytohormone action > abscisic acid > perception and signalling > signal transducer (SDIR1) (1); Phytohormone action > abscisic acid > perception and signalling > perception modulator (ABAR) (1); Phytohormone action > abscisic acid > perception and signalling > perception modulator (SOAR) (1)
